# Lipid metabolism > phytosterol metabolism > plant sterol pathway > sterol delta8-delta7 isomerase

Organism: Glycine max
Source: MapMan bin assignment (MapMan store resource 533)

Genes assigned to this bin (4):
- LOC100783250 (probable 3-beta-hydroxysteroid-Delta(8),Delta(7)-isomerase)
- LOC100815125 (probable 3-beta-hydroxysteroid-Delta(8),Delta(7)-isomerase)
- LOC100305885 (uncharacterized LOC100305885)
- LOC100783787 (probable 3-beta-hydroxysteroid-Delta(8),Delta(7)-isomerase)

Identifier: 5.5.1.4
Parent bin: Lipid metabolism > phytosterol metabolism > plant sterol pathway
